Energy Metabolism in Tepidimonas fonticaldi PL17
Subsystem of EMBL GEMs Tepidimonas fonticaldi PL17, a genome-scale metabolic model of Tepidimonas fonticaldi PL17. It holds 4 reactions and 2 genes.
The model file names no subsystems; reactions are grouped by the subsystem or pathway that their identifiers have in BiGG, VMH, KEGG or MetaCyc, so a group may be only a fragment of its pathway.

- 3 H+ [cytosol] + NADH [cytosol] + Ubiquinone [cytosol] -> NAD+ [cytosol] + 2 H+ [extracellular space] + Ubiquinol [cytosol]. NADH dehydrogenase, encoded by WP_068609177.1.
- 4 H+ [cytosol] + 0.5 O2 [cytosol] + 2 Ferrocytochrome C [cytosol] -> H2O [cytosol] + 2 H+ [periplasm] + 2 Ferricytochrome c [cytosol]. Cytochrome-c oxidase (2 protons translocated) periplasm (EC 1.9.3.1), no gene assigned.
- Ferrocytochrome c C42H53FeN8O6S2 + Ferricytochrome c <-> Ferricytochrome b + Ferrocytochrome C in the cytosol. Cytochrome b Cytochrome c electron transfer, encoded by WP_068608316.1.
- Menaquinol 8 [cytosol] + 2 Ferricytochrome b [cytosol] -> Menaquinone 8 [cytosol] + 2 H+ [periplasm] + 2 Ferrocytochrome c C42H53FeN8O6S2 [cytosol]. Cytochrome b Menaquinone oxidoreductase, no gene assigned.

Genes: WP_068608316.1, WP_068609177.1